IMP biosynthesis via salvage pathway in Coptis chinensis

Class: Purine metabolism. Proteins placed by automatic annotation (unreviewed entries).

Sub-pathway: IMP from AMP
Step 1 of 1: AMP deaminase (EC 3.5.4.6). Genes: IFM89_003960 (A0A835LG90)
  AMP + H2O + H(+) = IMP + NH4(+) [RHEA:14777]

Sub-pathway: IMP from hypoxanthine
Step 1 of 1: hypoxanthine phosphoribosyltransferase (EC 2.4.2.8). Genes: IFM89_039328 (A0A835HR76)
  IMP + diphosphate = hypoxanthine + 5-phospho-alpha-D-ribose 1-diphosphate [RHEA:17973]

Not placed at a step:
Other members. Genes: IFM89_005421 (A0A835ITH5), IFM89_039972 (A0A835LA64)
